A KEGG organism pathway
Organism: Marinomonas pontica (Prokaryotes > Bacteria > other Gammaproteobacteria > Marinomonas)
Derived from the reference map by orthology, which does not show that the pathway is active here.
Only part of this genome's gene assignments is listed here.

## Reaction sequence 1
1) Pimeloyl-[acyl-carrier protein] => 8-Amino-7-oxononanoate. Pimeloyl-[acyl-carrier protein] + L-Alanine <=> 8-Amino-7-oxononanoate + Acyl-carrier protein + CO2 (R10124, EC 2.3.1.47). Catalysed by 8-amino-7-oxononanoate synthase: bioF (MACH16_24120).
2) New starting compound: Pimeloyl-CoA => 8-Amino-7-oxononanoate. Pimeloyl-CoA + L-Alanine <=> 8-Amino-7-oxononanoate + CoA + CO2 (R03210, EC 2.3.1.47). Catalysed by 8-amino-7-oxononanoate synthase: bioF.
3) 8-Amino-7-oxononanoate => 7,8-Diaminononanoate. S-Adenosyl-L-methionine + 8-Amino-7-oxononanoate <=> S-Adenosyl-4-methylthio-2-oxobutanoate + 7,8-Diaminononanoate (R03231, EC 2.6.1.62). Catalysed by adenosylmethionine---8-amino-7-oxononanoate aminotransferase: bioA (MACH16_24150).
4) 7,8-Diaminononanoate => Dethiobiotin. ATP + 7,8-Diaminononanoate + CO2 <=> ADP + Orthophosphate + Dethiobiotin (R03182, EC 6.3.3.3). Catalysed by dethiobiotin synthetase: bioD (MACH16_24090).
5) Dethiobiotin => Biotin. Dethiobiotin + Sulfur donor + 2 S-Adenosyl-L-methionine + 2 e- + 2 H+ <=> Biotin + 2 L-Methionine + 2 5'-Deoxyadenosine (R01078, EC 2.8.1.6). Catalysed by biotin synthase: bioB (MACH16_24130).

## Reaction sequence 2 (genes listed for only part of it)
1) Malonyl-[acyl-carrier protein] => Malonyl-[acp] methyl ester. S-Adenosyl-L-methionine + Malonyl-[acyl-carrier protein] <=> S-Adenosyl-L-homocysteine + Malonyl-[acp] methyl ester (R09543, EC 2.1.1.197). Catalysed by malonyl-CoA O-methyltransferase: bioC (MACH16_24100).
2) Malonyl-[acp] methyl ester => 3-Ketoglutaryl-[acp] methyl ester. Malonyl-[acp] methyl ester + Malonyl-[acyl-carrier protein] <=> 3-Ketoglutaryl-[acp] methyl ester + CO2 + Acyl-carrier protein (R10115, EC 2.3.1.179, 2.3.1.41). Catalysed by 3-oxoacyl-[acyl-carrier-protein] synthase I: fabB (MACH16_30000); 3-oxoacyl-[acyl-carrier-protein] synthase II: MACH16_00550, fabF (MACH16_14890).
3) 3-Ketoglutaryl-[acp] methyl ester => 3-Hydroxyglutaryl-[acp] methyl ester. 3-Ketoglutaryl-[acp] methyl ester + NADPH + H+ <=> 3-Hydroxyglutaryl-[acp] methyl ester + NADP+ (R10116, EC 1.1.1.100). Catalysed by 3-oxoacyl-[acyl-carrier protein] reductase: fabG (MACH16_14870).
4) 3-Hydroxyglutaryl-[acp] methyl ester => Enoylglutaryl-[acp] methyl ester. 3-Hydroxyglutaryl-[acp] methyl ester <=> Enoylglutaryl-[acp] methyl ester + H2O (R10117, EC 4.2.1.59). Catalysed by 3-hydroxyacyl-[acyl-carrier-protein] dehydratase: fabZ (MACH16_08780).
5) Enoylglutaryl-[acp] methyl ester => Glutaryl-[acp] methyl ester. Reaction R10118.
6) Glutaryl-[acp] methyl ester => 3-Ketopimeloyl-[acp] methyl ester. Glutaryl-[acp] methyl ester + Malonyl-[acyl-carrier protein] <=> 3-Ketopimeloyl-[acp] methyl ester + CO2 + Acyl-carrier protein (R10119, EC 2.3.1.179, 2.3.1.41). Catalysed by 3-oxoacyl-[acyl-carrier-protein] synthase I: fabB; 3-oxoacyl-[acyl-carrier-protein] synthase II: MACH16_00550, fabF.
7) 3-Ketopimeloyl-[acp] methyl ester => 3-Hydroxypimeloyl-[acp] methyl ester. 3-Ketopimeloyl-[acp] methyl ester + NADPH + H+ <=> 3-Hydroxypimeloyl-[acp] methyl ester + NADP+ (R10120, EC 1.1.1.100). Catalysed by 3-oxoacyl-[acyl-carrier protein] reductase: fabG.
8) 3-Hydroxypimeloyl-[acp] methyl ester => Enoylpimeloyl-[acp] methyl ester. 3-Hydroxypimeloyl-[acp] methyl ester <=> Enoylpimeloyl-[acp] methyl ester + H2O (R10121, EC 4.2.1.59). Catalysed by 3-hydroxyacyl-[acyl-carrier-protein] dehydratase: fabZ.
9) Enoylpimeloyl-[acp] methyl ester => Pimeloyl-[acyl-carrier protein] methyl ester. Reaction R10122.
10) Pimeloyl-[acyl-carrier protein] methyl ester => Pimeloyl-[acyl-carrier protein]. Pimeloyl-[acyl-carrier protein] methyl ester + H2O <=> Pimeloyl-[acyl-carrier protein] + Methanol (R09725, EC 3.1.1.85). Catalysed by pimeloyl-[acyl-carrier protein] methyl ester esterase: bioH (MACH16_24110).

## Further reactions
  8-Amino-7-(carboxyamino)nonanoate => Dethiobiotin. 8-Amino-7-(carboxyamino)nonanoate + ATP <=> Dethiobiotin + ADP + Orthophosphate (R12934, EC 6.3.3.3). Catalysed by dethiobiotin synthetase: bioD.
  Biotin => Biotinyl-5'-AMP. ATP + Biotin <=> Diphosphate + Biotinyl-5'-AMP (R01074, EC 6.3.4.15). Catalysed by BirA family transcriptional regulator, biotin operon repressor / biotin---[acetyl-CoA-carboxylase] ligase: birA (MACH16_30490).
  Biotinyl-5'-AMP => Holo-[carboxylase]. Biotinyl-5'-AMP + Apo-[carboxylase] <=> AMP + Holo-[carboxylase] (R05145, EC 6.3.4.15). Catalysed by BirA family transcriptional regulator, biotin operon repressor / biotin---[acetyl-CoA-carboxylase] ligase: birA.

This pathway is Biotin metabolism - Marinomonas pontica.
KEGG pathway mpon00780
Class: Metabolism > Metabolism of cofactors and vitamins

## Modules complete in this genome
  Biotin biosynthesis, pimeloyl-ACP/CoA => biotin (M00123)
